GMP biosynthesis via salvage pathway in Modicisalibacter muralis

Class: Purine metabolism. Proteins placed by automatic annotation (unreviewed entries).

Sub-pathway: GMP from guanine
Step 1 of 1: hypoxanthine phosphoribosyltransferase (EC 2.4.2.8); xanthine phosphoribosyltransferase (EC 2.4.2.22). Genes: gpt (SAMN05661010_00417, A0A1G9FJ25)
  GMP + diphosphate = guanine + 5-phospho-alpha-D-ribose 1-diphosphate [RHEA:25424]
  IMP + diphosphate = hypoxanthine + 5-phospho-alpha-D-ribose 1-diphosphate [RHEA:17973]
  XMP + diphosphate = xanthine + 5-phospho-alpha-D-ribose 1-diphosphate [RHEA:10800]
